Aeromonas_bestiarum_S24_bc24_testmultiplegenomes (TheMEMOLab/SalmonMicrobialGenomeAtlas_SMGA): Aminosugar metabolism
Organism: Aeromonas bestiarum
11 reactions and 18 genes.

reaction | equation | compartment | EC | gene rule | PMID
N-acetylneuraminate synthase | N-acetyl-D-mannosamine + H2O + Phosphoenolpyruvate => N-acetylneuraminate + phosphate | cytosol | - | Aeromonas_bestiarum_S24_bc24__testmultiplegenomes.RAST.CDS.2094 or Aeromonas_bestiarum_S24_bc24__testmultiplegenomes.RAST.CDS.3337 | -
CMP Sialic Acid Synthase | N-acetylneuraminate + CTP => CMP-N-acetyl-beta-neuraminate(2-) + Diphosphate | cytosol | - | Aeromonas_bestiarum_S24_bc24__testmultiplegenomes.RAST.CDS.3336 | -
N-acetylgalactosamine-6-phosphate amidohydrolase | N-Acetyl-D-galactosamine 6-phosphate + H2O => Acetate + D-galactosamine-6-phosphate | cytosol | - | Aeromonas_bestiarum_S24_bc24__testmultiplegenomes.RAST.CDS.3543 or Aeromonas_bestiarum_S24_bc24__testmultiplegenomes.RAST.CDS.4381 | -
Hexosaminidase | N,N-diacetylchitobiose + H2O <=> 2 N-acetyl-D-glucosamine | cytosol | 3.2.1.52 | Aeromonas_bestiarum_S24_bc24__testmultiplegenomes.RAST.CDS.1894 or Aeromonas_bestiarum_S24_bc24__testmultiplegenomes.RAST.CDS.3540 or Aeromonas_bestiarum_S24_bc24__testmultiplegenomes.RAST.CDS.1895 or Aeromonas_bestiarum_S24_bc24__testmultiplegenomes.RAST.CDS.1893 | -
N-Acetylglucosamine Kinase | N-acetyl-D-glucosamine + ATP => N-acetyl-D-glucosamine 6-phosphate(2-) + ADP + H+ | cytosol | 2.7.1.59 | Aeromonas_bestiarum_S24_bc24__testmultiplegenomes.RAST.CDS.3882 | -
N-Acetylglucosamine-6-Phosphate Deacetylase | N-acetyl-D-glucosamine 6-phosphate(2-) + H2O => Acetate + D-Glucosamine 6-phosphate | cytosol | 3.5.1.25 | Aeromonas_bestiarum_S24_bc24__testmultiplegenomes.RAST.CDS.3543 or Aeromonas_bestiarum_S24_bc24__testmultiplegenomes.RAST.CDS.4381 | -
Glucosamine-6-Phosphate Deaminase | D-Glucosamine 6-phosphate + H2O => D-Fructose 6-phosphate + Ammonium | cytosol | 3.5.99.6 | Aeromonas_bestiarum_S24_bc24__testmultiplegenomes.RAST.CDS.3542 | -
Glutamine-Fructose-6-Phosphate Transaminase | D-Fructose 6-phosphate + L-glutamine => D-Glucosamine 6-phosphate + L-glutamate | cytosol | 2.6.1.16 | Aeromonas_bestiarum_S24_bc24__testmultiplegenomes.RAST.CDS.648 | -
UDP-N-Acetylglucosamine Diphosphorylase | N-Acetyl-D-glucosamine 1-phosphate + H+ + UTP => Diphosphate + UDP-N-acetyl-alpha-D-glucosamine(2-) | cytosol | 2.7.7.23 | Aeromonas_bestiarum_S24_bc24__testmultiplegenomes.RAST.CDS.642 and Aeromonas_bestiarum_S24_bc24__testmultiplegenomes.RAST.CDS.642 | -
UDP-N-acetylglucosamine acyltransferase | (R)-3-Hydroxytetradecanoyl-[acyl-carrier protein] + UDP-N-acetyl-alpha-D-glucosamine(2-) <=> acyl carrier protein + UDP-3-O-(3-hydroxytetradecanoyl)-N-acetylglucosamine | cytosol | 2.3.1.129 | Aeromonas_bestiarum_S24_bc24__testmultiplegenomes.RAST.CDS.3952 or (Aeromonas_bestiarum_S24_bc24__testmultiplegenomes.RAST.CDS.1598 or Aeromonas_bestiarum_S24_bc24__testmultiplegenomes.RAST.CDS.2880 or Aeromonas_bestiarum_S24_bc24__testmultiplegenomes.RAST.CDS.1599) | -
UDP-N-acetylglucosamine 1-carboxyvinyltransferase (EC 2.5.1.7) | Phosphoenolpyruvate + UDP-N-acetyl-alpha-D-glucosamine(2-) <=> phosphate + UDP-N-acetyl-3-O-(1-carboxyvinyl)-D-glucosamine | cytosol | 2.5.1.7 | Aeromonas_bestiarum_S24_bc24__testmultiplegenomes.RAST.CDS.1006 | -

Genes: Aeromonas_bestiarum_S24_bc24__testmultiplegenomes.RAST.CDS.3882, Aeromonas_bestiarum_S24_bc24__testmultiplegenomes.RAST.CDS.2094, Aeromonas_bestiarum_S24_bc24__testmultiplegenomes.RAST.CDS.3337, Aeromonas_bestiarum_S24_bc24__testmultiplegenomes.RAST.CDS.3543, Aeromonas_bestiarum_S24_bc24__testmultiplegenomes.RAST.CDS.4381, Aeromonas_bestiarum_S24_bc24__testmultiplegenomes.RAST.CDS.1894, Aeromonas_bestiarum_S24_bc24__testmultiplegenomes.RAST.CDS.3540, Aeromonas_bestiarum_S24_bc24__testmultiplegenomes.RAST.CDS.1895, Aeromonas_bestiarum_S24_bc24__testmultiplegenomes.RAST.CDS.1893, Aeromonas_bestiarum_S24_bc24__testmultiplegenomes.RAST.CDS.3336, Aeromonas_bestiarum_S24_bc24__testmultiplegenomes.RAST.CDS.3542, Aeromonas_bestiarum_S24_bc24__testmultiplegenomes.RAST.CDS.648, Aeromonas_bestiarum_S24_bc24__testmultiplegenomes.RAST.CDS.3952, Aeromonas_bestiarum_S24_bc24__testmultiplegenomes.RAST.CDS.1598, Aeromonas_bestiarum_S24_bc24__testmultiplegenomes.RAST.CDS.2880, Aeromonas_bestiarum_S24_bc24__testmultiplegenomes.RAST.CDS.1599, Aeromonas_bestiarum_S24_bc24__testmultiplegenomes.RAST.CDS.1006, Aeromonas_bestiarum_S24_bc24__testmultiplegenomes.RAST.CDS.642